EMBL GEMs Chloroherpeton thalassium ATCC 35110: Fructose and mannose metabolism
Organism: Chloroherpeton thalassium ATCC 35110
3 reactions and 4 genes.
The model file names no subsystems; reactions are grouped by the subsystem or pathway that their identifiers have in BiGG, VMH, KEGG or MetaCyc, so a group may be only a fragment of its pathway.

1. D Fructose 1 phosphate D glyceraldehyde 3 phosphate lyase, EC 4.1.2.13
   D-Fructose 1-phosphate <-> Dihydroxyacetone phosphate + D-Glyceraldehyde  (cytosol)

2. Mannose 1 phosphate guanylyltransferase, EC 2.7.7.13
   GTP + H+ + D-Mannose 1-phosphate -> GDP-D-mannose + Diphosphate  (cytosol)
   Genes: WP_012499080.1 or WP_012499431.1

3. D sorbitol dehydrogenase  D fructose producing, EC 1.1.1.15
   Nicotinamide adenine dinucleotide + D-Sorbitol -> D-Fructose + H+ + Nicotinamide adenine dinucleotide - reduced  (cytosol)
   Genes: WP_012499455.1 or WP_012500681.1